One subsystem of AGORA2 Clostridiales incertae sedis nov ERR1022419, a genome-scale metabolic model of Clostridiales incertae sedis nov ERR1022419, version 2.01: 4 reactions and 3 genes.

reaction | equation | compartment | EC | gene rule | PMID
O-Phospho-4-hydroxy-L-threonine:2-oxoglutarate aminotransferase | L-glutamate + 2-Oxo-3-hydroxy-4-phosphobutanoate <-> 2-Oxoglutarate + O-Phospho-4-hydroxy-L-threonine | cytosol | 2.6.1.52 | Clostridiales_incertae_sedis_nov_ERR1022419.RAST.CDS.2039 | -
4-Hydroxy-L-threonine synthase | H2O + O-Phospho-4-hydroxy-L-threonine -> 4-Hydroxy-L-threonine + phosphate | cytosol | 4.2.3.1 | Clostridiales_incertae_sedis_nov_ERR1022419.RAST.CDS.1886 | -
Pyridoxal Kinase | ATP + Pyridoxal -> ADP + H+ + Pyridoxal 5-phosphate | cytosol | 2.7.1.35 | - | -
Pyridoxal 5-Phosphate Phosphatase | H2O + Pyridoxal 5-phosphate -> phosphate + Pyridoxal | cytosol | 3.1.3.74 | Clostridiales_incertae_sedis_nov_ERR1022419.RAST.CDS.2653 | -

Subsystem: Vitamin B6 metabolism